Pantothenate and CoA biosynthesis in unclassified Christensenellaceae-Catabacteriaceae (metagenomic species pangenome msp_0424)
Subsystem of Gut microbiome atlas model msp_0424, a genome-scale metabolic model of unclassified Christensenellaceae-Catabacteriaceae (metagenomic species pangenome msp_0424). It holds 11 reactions.
The model file names no subsystems; reactions are grouped by the subsystem or pathway that their identifiers have in BiGG, VMH, KEGG or MetaCyc, so a group may be only a fragment of its pathway.

- 2,3-Dihydroxy-isovalerate => H2O + 3-Methyl-2-oxobutanoate in the cytosol. 2,3-Dihydroxy-3-methylbutanoate hydro-lyase (EC 4.2.1.9), no gene assigned.
- H2O + 3-Methyl-2-oxobutanoate + 5-10-Methylenetetrahydrofolate <=> Tetrahydrofolate + 2-Dehydropantoate in the cytosol. 5,10-Methylenetetrahydrofolate:3-methyl-2-oxobutanoate (EC 2.1.2.11), no gene assigned.
- ATP + Pantetheine => ADP + Phosphopantetheine in the cytosol. ATP:pantothenate 4'-phosphotransferase (EC 2.7.1.33, 2.7.1.34), no gene assigned.
- ATP + Phosphopantetheine <=> PPi + Dephospho-CoA in the cytosol. ATP:pantetheine-4'-phosphate adenylyltransferase (EC 2.7.7.3), no gene assigned.
- ATP + Dephospho-CoA => ADP + CoA in the cytosol. ATP:dephospho-CoA 3'-phosphotransferase (EC 2.7.1.24), no gene assigned.
- H2O + Dephospho-CoA => AMP + Phosphopantetheine in the cytosol. Dephospho-CoA nucleotidohydrolase (EC 3.6.1.9), no gene assigned.
- ATP + N-Pantothenoylcysteine <=> ADP + (R)-4'-Phosphopantothenoyl-L-cysteine in the cytosol. ATP:pantothenate 4'-phosphotransferase (EC 2.7.1.33), no gene assigned.
- H+ + (R)-4'-Phosphopantothenoyl-L-cysteine => CO2 + Phosphopantetheine in the cytosol. N-[(R)-4'-Phosphopantothenoyl]-L-cysteine carboxy-lyase (EC 4.1.1.36), no gene assigned.
- CoA + apo-ACP => Adenosine 3-5-bisphosphate + ACP in the cytosol. CoA:apo-[acyl-carrier-protein] pantetheinephosphotransferase (EC 2.7.8.7), no gene assigned.
- ATP + PAN => ADP + 4-phosphopantothenate in the cytosol. ATP:pantothenate 4'-phosphotransferase (EC 2.7.1.33), no gene assigned.
- CTP + L-Cysteine + 4-phosphopantothenate => PPi + CMP + (R)-4'-Phosphopantothenoyl-L-cysteine in the cytosol. phosphopantothenate-cysteine ligase (EC 6.3.2.5), no gene assigned.